Organism: Sphingomonas rhizophila. Proteins placed by automatic annotation (unreviewed entries).

Sub-pathway: N(2)-acetyl-L-ornithine from L-glutamate
Step 1 of 4: amino-acid N-acetyltransferase (EC 2.3.1.1); glutamate N-acetyltransferase (EC 2.3.1.35). Genes: argJ (H9L12_12560, A0A7G9SAY3)
  L-glutamate + acetyl-CoA = N-acetyl-L-glutamate + CoA + H(+) [RHEA:24292]
  N(2)-acetyl-L-ornithine + L-glutamate = N-acetyl-L-glutamate + L-ornithine [RHEA:15349]
Step 2 of 4: acetylglutamate kinase (EC 2.7.2.8). Genes: argB (H9L12_12555, A0A7G9SAY2)
  N-acetyl-L-glutamate + ATP = N-acetyl-L-glutamyl 5-phosphate + ADP [RHEA:14629]
Step 3 of 4: N-acetyl-gamma-glutamyl-phosphate reductase (EC 1.2.1.38). Genes: argC (H9L12_12565, A0A7G9SAY4)
  N-acetyl-L-glutamate 5-semialdehyde + phosphate + NADP(+) = N-acetyl-L-glutamyl 5-phosphate + NADPH + H(+) [RHEA:21588]

Sub-pathway: carbamoyl phosphate from bicarbonate
Step 1 of 1: carbamoyl-phosphate synthase (glutamine-hydrolyzing) (EC 6.3.5.5). Genes: carA (H9L12_04665, A0A7G9SDA9)
  hydrogencarbonate + L-glutamine + 2 ATP + H2O = carbamoyl phosphate + L-glutamate + 2 ADP + phosphate + 2 H(+) [RHEA:18633]
  L-glutamine + H2O = L-glutamate + NH4(+) [RHEA:15889]
Step 1 of 1: carbamoyl-phosphate synthase (glutamine-hydrolyzing) (EC 6.3.5.5); carbamoyl-phosphate synthase (ammonia) (EC 6.3.4.16). Genes: carB (H9L12_04675, A0A7G9SDB1)
  hydrogencarbonate + L-glutamine + 2 ATP + H2O = carbamoyl phosphate + L-glutamate + 2 ADP + phosphate + 2 H(+) [RHEA:18633]
  hydrogencarbonate + NH4(+) + 2 ATP = carbamoyl phosphate + 2 ADP + phosphate + 2 H(+) [RHEA:18029]

Sub-pathway: L-arginine from L-ornithine and carbamoyl phosphate
Step 2 of 3: argininosuccinate synthase (EC 6.3.4.5). Genes: argG (H9L12_11145, A0A7G9SAB9)
  L-citrulline + L-aspartate + ATP = 2-(N(omega)-L-arginino)succinate + AMP + diphosphate + H(+) [RHEA:10932]
Step 3 of 3: argininosuccinate lyase (EC 4.3.2.1). Genes: argH (H9L12_11055, A0A7G9SAA4)
  2-(N(omega)-L-arginino)succinate = fumarate + L-arginine [RHEA:24020]

Not placed at a step:
Other members. Genes: argR (H9L12_12550, A0A7G9SAY1)

Pathway: L-arginine biosynthesis (amino-acid biosynthesis) in Sphingomonas rhizophila.
